Organism: Selaginella moellendorffii
Source: MapMan bin assignment (PLAZA 5.0)

Genes assigned to this bin (1):
- SMO356G0002

MapMan bin: RNA processing > RNA 3'-end processing > mRNA polyadenylation > Cleavage and Polyadenylation Specificity Factor (CPSF) complex > component CPSF160/Yhh1
Identifier: 16.3.1.2.1
Parent bin: RNA processing > RNA 3'-end processing > mRNA polyadenylation > Cleavage and Polyadenylation Specificity Factor (CPSF) complex
